Organism: Elaeis guineensis
Source: MapMan bin assignment (PLAZA 5.0)

Genes assigned to this bin (1):
- p5.00_sc00458_p0002

MapMan bin: Amino acid metabolism > biosynthesis > aspartate family > aspartate-derived amino acids > methionine > salvage pathway > trifunctional methylthioribulose-1-phosphate dehydratase/enolase/phosphatase (DEP)
Identifier: 4.1.2.2.6.4.4
Parent bin: Amino acid metabolism > biosynthesis > aspartate family > aspartate-derived amino acids > methionine > salvage pathway
